One subsystem of EMBL GEMs Kangiella sediminilitoris KCTC 23892, a genome-scale metabolic model of Kangiella sediminilitoris KCTC 23892: 25 reactions and 17 genes.
The model file names no subsystems; reactions are grouped by the subsystem or pathway that their identifiers have in BiGG, VMH, KEGG or MetaCyc, so a group may be only a fragment of its pathway.

- H2O + Three disacharide linked murein units (tetrapeptide crosslinked tetrapeptide (A2pm->D-ala) & tetrapeptide corsslinked tetrapeptide (A2pm->D-ala)) (middle of chain) => Three disacharide linked murein units (tetrapeptide crosslinked tetrapeptide (A2pm->D-ala), one uncrosslinked tetrapaptide) (middle of chain) in the periplasm. Murein D,D-endopeptidase (murein4px4px4p) (periplasm), no gene assigned.
- Three disacharide linked murein units (tetrapeptide crosslinked tetrapeptide (A2pm->D-ala), one uncrosslinked tetrapaptide) (middle of chain) => N-Acetyl-D-glucosamine(anhydrous)N-Acetylmuramyl-tetrapeptide + Two disacharide linked murein units, tetrapeptide corsslinked tetrapeptide (A2pm->D-ala) (middle of chain) in the periplasm. Murein lytic transglycosylase (murein4px4p4p) (periplasm), encoded by WP_068989664.1 or WP_068989807.1 or WP_068992345.1 or WP_068994408.1 or WP_083217881.1.
- N-Acetyl-D-glucosamine(anhydrous)N-Acetylmuramyl-tetrapeptide + H2O => L-alanine-D-glutamate-meso-2,6-diaminoheptanedioate-D-alanine + N-Acetyl-D-glucosamine(anhydrous)N-Acetylmuramic acid in the periplasm. N-Acetyl-D-glucosamine(anhydrous)N-Acetylmuramyl-tetrapeptide amidase (periplasm), encoded by WP_068993147.1.
- N-Acetyl-D-glucosamine(anhydrous)N-Acetylmuramic acid [periplasm] + H+ [periplasm] => N-Acetyl-D-glucosamine(anhydrous)N-Acetylmuramic acid [cytosol] + H+ [cytosol]. GlcNAc-anhMurNAc transport in via proton symport (periplasm), encoded by WP_083217855.1.
- N-Acetyl-D-glucosamine(anhydrous)N-Acetylmuramic acid + H2O => N-Acetyl-D-glucosamine + 1,6-anhydrous-N-Acetylmuramate in the cytosol. N-Acetyl-D-glucosamine(anhydrous)N-Acetylmuramyl beta -1,4-N-acetylglucosaminidase, encoded by WP_068991067.1.
- N-Acetyl-D-glucosamine + ATP => N-Acetyl-D-glucosamine 6-phosphate + ADP + H+ in the cytosol. N-acetylglucosamine kinase (EC 2.7.1.59), no gene assigned.
- 1,6-anhydrous-N-Acetylmuramate + ATP + H2O => N-acetylmuramate 6-phosphate + ADP + H+ in the cytosol. 1,6-anhydrous-N-Acetylmuramate kinase, encoded by WP_068993383.1.
- N-Acetyl-D-glucosamine(anhydrous)N-Acetylmuramyl-tetrapeptide [periplasm] + H+ [periplasm] => N-Acetyl-D-glucosamine(anhydrous)N-Acetylmuramyl-tetrapeptide [cytosol] + H+ [cytosol]. GlcNAc-anhMurNAc tetrapeptide transport in via proton symport (periplasm), encoded by WP_083217855.1.
- N-Acetyl-D-glucosamine(anhydrous)N-Acetylmuramyl-tetrapeptide + H2O => L-alanine-D-glutamate-meso-2,6-diaminoheptanedioate-D-alanine + N-Acetyl-D-glucosamine(anhydrous)N-Acetylmuramic acid in the cytosol. N-Acetyl-D-glucosamine(anhydrous)N-Acetylmuramyl-tetrapeptide amidase, encoded by WP_068992632.1.
- L-alanine-D-glutamate-meso-2,6-diaminoheptanedioate-D-alanine + ATP + UDP-N-acetylmuramate => ADP + H+ + Phosphate + UDP-N-acetylmuramoyl-L-alanyl-D-gamma-glutamyl-meso-2,6-diaminopimelate-D-alanine in the cytosol. UDP-N-acetylmuramate:L-alanyl-gamma-D-glutamyl-meso-diaminopimelate-D-alanine ligase, encoded by WP_068992912.1.
- H2O + UDP-N-acetylmuramoyl-L-alanyl-D-gamma-glutamyl-meso-2,6-diaminopimelate-D-alanine => D-Alanine + UDP-N-acetylmuramoyl-L-alanyl-D-gamma-glutamyl-meso-2,6-diaminopimelate in the cytosol. UDP-N-acetylmuramoyl-L-alanyl-D-gamma-glutamyl-meso-2,6-diaminopimelate-D-alanine L,D-carboxypeptidase, no gene assigned.
- N-Acetyl-D-glucosamine(anhydrous)N-Acetylmuramyl-tetrapeptide + H2O => N-Acetyl-D-glucosamine + 1,6-anhydrous-N-Acetylmuramyl-tetrapeptide in the cytosol. N-Acetyl-D-glucosamine(anhydrous)N-Acetylmuramyl-tetrapeptide beta -1,4-N-acetylglucosaminidase, encoded by WP_068991067.1.
- 1,6-anhydrous-N-Acetylmuramyl-tetrapeptide + H2O => L-alanine-D-glutamate-meso-2,6-diaminoheptanedioate-D-alanine + 1,6-anhydrous-N-Acetylmuramate in the cytosol. Anhydrous-N-Acetylmuramyl-tetrapeptide amidase, encoded by WP_068992632.1.
- H2O + Two disacharide linked murein units, tetrapeptide corsslinked tetrapeptide (A2pm->D-ala) (middle of chain) => Two linked disacharide tetrapeptide murein units (uncrosslinked, middle of chain) in the periplasm. Murein D,D-endopeptidase (murein4px4p) (periplasm), no gene assigned.
- Two linked disacharide tetrapeptide murein units (uncrosslinked, middle of chain) => 2 N-Acetyl-D-glucosamine(anhydrous)N-Acetylmuramyl-tetrapeptide in the periplasm. Murein lytic transglycosylase (murein4p4p) (periplasm), encoded by WP_068989664.1 or WP_068989807.1 or WP_068992345.1 or WP_068994408.1 or WP_083217881.1.
- H2O + Two disacharide linked murein units, tripeptide crosslinked tripeptide (A2pm->A2pm) (middle of chain) => Two linked disacharide tripeptide murein units (uncrosslinked, middle of chain) in the periplasm. Murein L,D-endopeptidase (murein3px3p) (periplasm), encoded by WP_068990518.1 or WP_068991644.1 or WP_068992077.1 or WP_068992669.1 or WP_068994285.1 or WP_068994431.1.
- Two linked disacharide tripeptide murein units (uncrosslinked, middle of chain) => 2 N-Acetyl-D-glucosamine(anhydrous)N-Acetylmuramyl-tripeptide in the periplasm. Murein lytic transglycosylase (murein3p3p) (periplasm), encoded by WP_068989664.1 or WP_068989807.1 or WP_068992345.1 or WP_068994408.1 or WP_083217881.1.
- N-Acetyl-D-glucosamine(anhydrous)N-Acetylmuramyl-tripeptide + H2O => L-alanine-D-glutamate-meso-2,6-diaminoheptanedioate + N-Acetyl-D-glucosamine(anhydrous)N-Acetylmuramic acid in the periplasm. N-Acetyl-D-glucosamine(anhydrous)N-Acetylmuramyl-tripeptide amidase (periplasm), encoded by WP_068993147.1.
- N-Acetyl-D-glucosamine(anhydrous)N-Acetylmuramyl-tripeptide [periplasm] + H+ [periplasm] => N-Acetyl-D-glucosamine(anhydrous)N-Acetylmuramyl-tripeptide [cytosol] + H+ [cytosol]. GlcNAc-anhMurNAc tripeptide transport in via proton symport (periplasm), encoded by WP_083217855.1.
- N-Acetyl-D-glucosamine(anhydrous)N-Acetylmuramyl-tripeptide + H2O => L-alanine-D-glutamate-meso-2,6-diaminoheptanedioate + N-Acetyl-D-glucosamine(anhydrous)N-Acetylmuramic acid in the cytosol. N-Acetyl-D-glucosamine(anhydrous)N-Acetylmuramyl-tripeptide amidase, encoded by WP_068992632.1.
- L-alanine-D-glutamate-meso-2,6-diaminoheptanedioate + ATP + UDP-N-acetylmuramate => ADP + H+ + Phosphate + UDP-N-acetylmuramoyl-L-alanyl-D-gamma-glutamyl-meso-2,6-diaminopimelate in the cytosol. UDP-N-acetylmuramate:L-alanyl-gamma-D-glutamyl-meso-diaminopimelate ligase, encoded by WP_068992912.1.
- N-Acetyl-D-glucosamine(anhydrous)N-Acetylmuramyl-tripeptide + H2O => N-Acetyl-D-glucosamine + 1,6-anhydrous-N-Acetylmuramyl-tripeptide in the cytosol. N-Acetyl-D-glucosamine(anhydrous)N-Acetylmuramyl-tripeptide beta -1,4-N-acetylglucosaminidase, encoded by WP_068991067.1.
- 1,6-anhydrous-N-Acetylmuramyl-tripeptide + H2O => L-alanine-D-glutamate-meso-2,6-diaminoheptanedioate + 1,6-anhydrous-N-Acetylmuramate in the cytosol. Anhydrous-N-Acetylmuramyl-tripeptide amidase, encoded by WP_068992632.1.
- H2O + Two disacharide linked murein units, pentapeptide corsslinked tripeptide (A2pm->A2pm) (middle of chain) => Two linked disacharide pentapeptide and tripeptide murein units (uncrosslinked, middle of chain) in the periplasm. Murein L,D-endopeptidase (murein5px3p) (periplasm), encoded by WP_068990518.1 or WP_068991644.1 or WP_068992077.1 or WP_068992669.1 or WP_068994285.1 or WP_068994431.1.
- Two linked disacharide tetrapeptide and tripeptide murein units (uncrosslinked, middle of chain) => N-Acetyl-D-glucosamine(anhydrous)N-Acetylmuramyl-tripeptide + N-Acetyl-D-glucosamine(anhydrous)N-Acetylmuramyl-tetrapeptide in the periplasm. Murein lytic transglycosylase (murein4p3p) (periplasm), encoded by WP_068989664.1 or WP_068989807.1 or WP_068992345.1 or WP_068994408.1 or WP_083217881.1.

Genes: WP_068992632.1, WP_068993147.1, WP_068991067.1, WP_083217855.1, WP_068993383.1, WP_068990518.1, WP_068991644.1, WP_068992077.1, WP_068992669.1, WP_068994285.1, WP_068994431.1, WP_068989664.1, WP_068989807.1, WP_068992345.1, WP_068994408.1, WP_083217881.1, WP_068992912.1

Subsystem: Murein Recycling